Pathway: Taurine and hypotaurine metabolism - Candidatus Nitrospira inopinata
KEGG pathway nio00430
Organism: Candidatus Nitrospira inopinata (Prokaryotes > Bacteria > Nitrospirota > Nitrospira)
Genes are placed on KEGG's reference pathway by orthology. The organism may not use every step.
Class: Metabolism > Metabolism of other amino acids

Reactions
* Acetyl phosphate <=> Acetate. ATP + Acetate <=> ADP + Acetyl phosphate (R00315, EC 2.7.2.1). Catalysed by acetate kinase: ackA (NITINOP_0681).
* L-Alanine <=> Pyruvate. L-Alanine + NAD+ + H2O <=> Pyruvate + Ammonia + NADH + H+ (R00396, EC 1.4.1.1). Catalysed by alanine dehydrogenase: ald (NITINOP_3220).
